# Fatty acid biosynthesis - Enterobacter mori
KEGG pathway emor00061
Organism: Enterobacter mori (Prokaryotes > Bacteria > Enterobacteria > Enterobacter)
Genes are placed on KEGG's reference pathway by orthology. The organism may not use every step.
Class: Metabolism > Lipid metabolism

Fatty acid biosynthesis, elongation (module M00083, complete in this genome):
1. Acetyl-[acyl-carrier protein] + Malonyl-[acyl-carrier protein] => Acetoacetyl-[acp]. Acetyl-[acyl-carrier protein] + Malonyl-[acyl-carrier protein] <=> Acetoacetyl-[acp] + CO2 + Acyl-carrier protein (R04355, EC 2.3.1.179, 2.3.1.41). Catalysed by 3-oxoacyl-[acyl-carrier-protein] synthase I: fabB (L6Y89_15375), L6Y89_20960; 3-oxoacyl-[acyl-carrier-protein] synthase II: fabF (L6Y89_08285), L6Y89_20975.
2. Acetoacetyl-[acp] <=> (3R)-3-Hydroxybutanoyl-[acyl-carrier protein]. (3R)-3-Hydroxybutanoyl-[acyl-carrier protein] + NADP+ <=> Acetoacetyl-[acp] + NADPH + H+ (R04533, EC 1.1.1.100). Catalysed by 3-oxoacyl-[acyl-carrier protein] reductase: L6Y89_05755, fabG (L6Y89_08275), L6Y89_09950, L6Y89_20970.
3. (3R)-3-Hydroxybutanoyl-[acyl-carrier protein] <=> But-2-enoyl-[acyl-carrier protein]. (3R)-3-Hydroxybutanoyl-[acyl-carrier protein] <=> But-2-enoyl-[acyl-carrier protein] + H2O (R04428, EC 4.2.1.59). Catalysed by 3-hydroxyacyl-[acyl-carrier protein] dehydratase / trans-2-decenoyl-[acyl-carrier protein] isomerase: fabA (L6Y89_07530); 3-hydroxyacyl-[acyl-carrier-protein] dehydratase: fabZ (L6Y89_03910).
4. But-2-enoyl-[acyl-carrier protein] <=> Butyryl-[acp]. Butyryl-[acp] + NAD+ <=> But-2-enoyl-[acyl-carrier protein] + NADH + H+ (R04429, EC 1.3.1.9). Catalysed by enoyl-[acyl-carrier protein] reductase I: fabI (L6Y89_11855); enoyl-[acyl-carrier protein] reductase II: L6Y89_22505. Alternatively: Butyryl-[acp] + NADP+ <=> But-2-enoyl-[acyl-carrier protein] + NADPH + H+ (R04430, EC 1.3.1.10). Catalysed by enoyl-[acyl-carrier protein] reductase I: fabI.
5. Butyryl-[acp] + Malonyl-[acyl-carrier protein] => 3-Oxohexanoyl-[acp]. Butyryl-[acp] + Malonyl-[acyl-carrier protein] <=> 3-Oxohexanoyl-[acp] + CO2 + Acyl-carrier protein (R04952, EC 2.3.1.179, 2.3.1.41). Catalysed by 3-oxoacyl-[acyl-carrier-protein] synthase I: fabB, L6Y89_20960; 3-oxoacyl-[acyl-carrier-protein] synthase II: fabF, L6Y89_20975.
6. 3-Oxohexanoyl-[acp] <=> (3R)-3-Hydroxyhexanoyl-[acyl-carrier protein]. (3R)-3-Hydroxyhexanoyl-[acyl-carrier protein] + NADP+ <=> 3-Oxohexanoyl-[acp] + NADPH + H+ (R04953, EC 1.1.1.100). Catalysed by 3-oxoacyl-[acyl-carrier protein] reductase: L6Y89_05755, fabG, L6Y89_09950, L6Y89_20970.
7. (3R)-3-Hydroxyhexanoyl-[acyl-carrier protein] <=> trans-Hex-2-enoyl-[acp]. (3R)-3-Hydroxyhexanoyl-[acyl-carrier protein] <=> trans-Hex-2-enoyl-[acp] + H2O (R04954, EC 4.2.1.59). Catalysed by 3-hydroxyacyl-[acyl-carrier protein] dehydratase / trans-2-decenoyl-[acyl-carrier protein] isomerase: fabA; 3-hydroxyacyl-[acyl-carrier-protein] dehydratase: fabZ.
8. trans-Hex-2-enoyl-[acp] <=> Hexanoyl-[acp]. Hexanoyl-[acp] + NAD+ <=> trans-Hex-2-enoyl-[acp] + NADH + H+ (R04955, EC 1.3.1.9). Catalysed by enoyl-[acyl-carrier protein] reductase I: fabI; enoyl-[acyl-carrier protein] reductase II: L6Y89_22505. Alternatively: Hexanoyl-[acp] + NADP+ <=> trans-Hex-2-enoyl-[acp] + NADPH + H+ (R04956, EC 1.3.1.10). Catalysed by enoyl-[acyl-carrier protein] reductase I: fabI.
9. Hexanoyl-[acp] + Malonyl-[acyl-carrier protein] => 3-Oxooctanoyl-[acp]. Hexanoyl-[acp] + Malonyl-[acyl-carrier protein] <=> 3-Oxooctanoyl-[acp] + CO2 + Acyl-carrier protein (R04957, EC 2.3.1.179, 2.3.1.41). Catalysed by 3-oxoacyl-[acyl-carrier-protein] synthase I: fabB, L6Y89_20960; 3-oxoacyl-[acyl-carrier-protein] synthase II: fabF, L6Y89_20975.
10. 3-Oxooctanoyl-[acp] <=> (3R)-3-Hydroxyoctanoyl-[acyl-carrier protein]. (3R)-3-Hydroxyoctanoyl-[acyl-carrier protein] + NADP+ <=> 3-Oxooctanoyl-[acp] + NADPH + H+ (R04536, EC 1.1.1.100). Catalysed by 3-oxoacyl-[acyl-carrier protein] reductase: L6Y89_05755, fabG, L6Y89_09950, L6Y89_20970.
11. (3R)-3-Hydroxyoctanoyl-[acyl-carrier protein] <=> trans-Oct-2-enoyl-[acp]. (3R)-3-Hydroxyoctanoyl-[acyl-carrier protein] <=> trans-Oct-2-enoyl-[acp] + H2O (R04537, EC 4.2.1.59). Catalysed by 3-hydroxyacyl-[acyl-carrier protein] dehydratase / trans-2-decenoyl-[acyl-carrier protein] isomerase: fabA; 3-hydroxyacyl-[acyl-carrier-protein] dehydratase: fabZ.
12. trans-Oct-2-enoyl-[acp] <=> Octanoyl-[acp]. Octanoyl-[acp] + NAD+ <=> trans-Oct-2-enoyl-[acp] + NADH + H+ (R04958, EC 1.3.1.9). Catalysed by enoyl-[acyl-carrier protein] reductase I: fabI; enoyl-[acyl-carrier protein] reductase II: L6Y89_22505. Alternatively: Octanoyl-[acp] + NADP+ <=> trans-Oct-2-enoyl-[acp] + NADPH + H+ (R04959, EC 1.3.1.10). Catalysed by enoyl-[acyl-carrier protein] reductase I: fabI.
13. Octanoyl-[acp] + Malonyl-[acyl-carrier protein] => 3-Oxodecanoyl-[acp]. Octanoyl-[acp] + Malonyl-[acyl-carrier protein] <=> 3-Oxodecanoyl-[acp] + CO2 + Acyl-carrier protein (R04960, EC 2.3.1.179, 2.3.1.41). Catalysed by 3-oxoacyl-[acyl-carrier-protein] synthase I: fabB, L6Y89_20960; 3-oxoacyl-[acyl-carrier-protein] synthase II: fabF, L6Y89_20975.
14. 3-Oxodecanoyl-[acp] <=> (3R)-3-Hydroxydecanoyl-[acyl-carrier protein]. (3R)-3-Hydroxydecanoyl-[acyl-carrier protein] + NADP+ <=> 3-Oxodecanoyl-[acp] + NADPH (R04534, EC 1.1.1.100). Catalysed by 3-oxoacyl-[acyl-carrier protein] reductase: L6Y89_05755, fabG, L6Y89_09950, L6Y89_20970.
15. (3R)-3-Hydroxydecanoyl-[acyl-carrier protein] <=> trans-Dec-2-enoyl-[acp]. (3R)-3-Hydroxydecanoyl-[acyl-carrier protein] <=> trans-Dec-2-enoyl-[acp] + H2O (R04535, EC 4.2.1.59). Catalysed by 3-hydroxyacyl-[acyl-carrier protein] dehydratase / trans-2-decenoyl-[acyl-carrier protein] isomerase: fabA; 3-hydroxyacyl-[acyl-carrier-protein] dehydratase: fabZ.
16. trans-Dec-2-enoyl-[acp] <=> Decanoyl-[acp]. Decanoyl-[acp] + NAD+ <=> trans-Dec-2-enoyl-[acp] + NADH + H+ (R04961, EC 1.3.1.9). Catalysed by enoyl-[acyl-carrier protein] reductase I: fabI; enoyl-[acyl-carrier protein] reductase II: L6Y89_22505. Alternatively: Decanoyl-[acp] + NADP+ <=> trans-Dec-2-enoyl-[acp] + NADPH + H+ (R04962, EC 1.3.1.10). Catalysed by enoyl-[acyl-carrier protein] reductase I: fabI.
17. Decanoyl-[acp] + Malonyl-[acyl-carrier protein] => 3-Oxododecanoyl-[acp]. Decanoyl-[acp] + Malonyl-[acyl-carrier protein] <=> 3-Oxododecanoyl-[acp] + CO2 + Acyl-carrier protein (R04963, EC 2.3.1.179, 2.3.1.41). Catalysed by 3-oxoacyl-[acyl-carrier-protein] synthase I: fabB, L6Y89_20960; 3-oxoacyl-[acyl-carrier-protein] synthase II: fabF, L6Y89_20975.
18. 3-Oxododecanoyl-[acp] <=> (3R)-3-Hydroxydodecanoyl-[acyl-carrier protein]. (3R)-3-Hydroxydodecanoyl-[acyl-carrier protein] + NADP+ <=> 3-Oxododecanoyl-[acp] + NADPH + H+ (R04964, EC 1.1.1.100). Catalysed by 3-oxoacyl-[acyl-carrier protein] reductase: L6Y89_05755, fabG, L6Y89_09950, L6Y89_20970.
19. (3R)-3-Hydroxydodecanoyl-[acyl-carrier protein] <=> trans-Dodec-2-enoyl-[acp]. (3R)-3-Hydroxydodecanoyl-[acyl-carrier protein] <=> trans-Dodec-2-enoyl-[acp] + H2O (R04965, EC 4.2.1.59). Catalysed by 3-hydroxyacyl-[acyl-carrier protein] dehydratase / trans-2-decenoyl-[acyl-carrier protein] isomerase: fabA; 3-hydroxyacyl-[acyl-carrier-protein] dehydratase: fabZ.
20. trans-Dodec-2-enoyl-[acp] <=> Dodecanoyl-[acyl-carrier protein]. Dodecanoyl-[acyl-carrier protein] + NAD+ <=> trans-Dodec-2-enoyl-[acp] + NADH + H+ (R04724, EC 1.3.1.9). Catalysed by enoyl-[acyl-carrier protein] reductase I: fabI; enoyl-[acyl-carrier protein] reductase II: L6Y89_22505. Alternatively: Dodecanoyl-[acyl-carrier protein] + NADP+ <=> trans-Dodec-2-enoyl-[acp] + NADPH + H+ (R04725, EC 1.3.1.10). Catalysed by enoyl-[acyl-carrier protein] reductase I: fabI.
21. Dodecanoyl-[acyl-carrier protein] + Malonyl-[acyl-carrier protein] => 3-Oxotetradecanoyl-[acp]. Dodecanoyl-[acyl-carrier protein] + Malonyl-[acyl-carrier protein] <=> 3-Oxotetradecanoyl-[acp] + CO2 + Acyl-carrier protein (R04726, EC 2.3.1.179, 2.3.1.41). Catalysed by 3-oxoacyl-[acyl-carrier-protein] synthase I: fabB, L6Y89_20960; 3-oxoacyl-[acyl-carrier-protein] synthase II: fabF, L6Y89_20975.
22. 3-Oxotetradecanoyl-[acp] <=> (3R)-3-Hydroxytetradecanoyl-[acyl-carrier protein]. (3R)-3-Hydroxytetradecanoyl-[acyl-carrier protein] + NADP+ <=> 3-Oxotetradecanoyl-[acp] + NADPH + H+ (R04566, EC 1.1.1.100). Catalysed by 3-oxoacyl-[acyl-carrier protein] reductase: L6Y89_05755, fabG, L6Y89_09950, L6Y89_20970.
23. (3R)-3-Hydroxytetradecanoyl-[acyl-carrier protein] <=> trans-Tetradec-2-enoyl-[acp]. (3R)-3-Hydroxytetradecanoyl-[acyl-carrier protein] <=> trans-Tetradec-2-enoyl-[acp] + H2O (R04568, EC 4.2.1.59). Catalysed by 3-hydroxyacyl-[acyl-carrier protein] dehydratase / trans-2-decenoyl-[acyl-carrier protein] isomerase: fabA; 3-hydroxyacyl-[acyl-carrier-protein] dehydratase: fabZ.
24. trans-Tetradec-2-enoyl-[acp] <=> Tetradecanoyl-[acp]. Tetradecanoyl-[acp] + NAD+ <=> trans-Tetradec-2-enoyl-[acp] + NADH + H+ (R04966, EC 1.3.1.9). Catalysed by enoyl-[acyl-carrier protein] reductase I: fabI; enoyl-[acyl-carrier protein] reductase II: L6Y89_22505. Alternatively: Tetradecanoyl-[acp] + NADP+ <=> trans-Tetradec-2-enoyl-[acp] + NADPH + H+ (R04967, EC 1.3.1.10). Catalysed by enoyl-[acyl-carrier protein] reductase I: fabI.
25. Tetradecanoyl-[acp] + Malonyl-[acyl-carrier protein] => 3-Oxohexadecanoyl-[acp]. Tetradecanoyl-[acp] + Malonyl-[acyl-carrier protein] <=> 3-Oxohexadecanoyl-[acp] + CO2 + Acyl-carrier protein (R04968, EC 2.3.1.179, 2.3.1.41). Catalysed by 3-oxoacyl-[acyl-carrier-protein] synthase I: fabB, L6Y89_20960; 3-oxoacyl-[acyl-carrier-protein] synthase II: fabF, L6Y89_20975.
26. 3-Oxohexadecanoyl-[acp] <=> (3R)-3-Hydroxypalmitoyl-[acyl-carrier protein]. (3R)-3-Hydroxypalmitoyl-[acyl-carrier protein] + NADP+ <=> 3-Oxohexadecanoyl-[acp] + NADPH + H+ (R04543, EC 1.1.1.100). Catalysed by 3-oxoacyl-[acyl-carrier protein] reductase: L6Y89_05755, fabG, L6Y89_09950, L6Y89_20970.
27. (3R)-3-Hydroxypalmitoyl-[acyl-carrier protein] <=> trans-Hexadec-2-enoyl-[acp]. (3R)-3-Hydroxypalmitoyl-[acyl-carrier protein] <=> trans-Hexadec-2-enoyl-[acp] + H2O (R04544, EC 4.2.1.59). Catalysed by 3-hydroxyacyl-[acyl-carrier protein] dehydratase / trans-2-decenoyl-[acyl-carrier protein] isomerase: fabA; 3-hydroxyacyl-[acyl-carrier-protein] dehydratase: fabZ.
28. trans-Hexadec-2-enoyl-[acp] <=> Hexadecanoyl-[acp]. Hexadecanoyl-[acp] + NAD+ <=> trans-Hexadec-2-enoyl-[acp] + NADH + H+ (R04969, EC 1.3.1.9). Catalysed by enoyl-[acyl-carrier protein] reductase I: fabI; enoyl-[acyl-carrier protein] reductase II: L6Y89_22505. Alternatively: Hexadecanoyl-[acp] + NADP+ <=> trans-Hexadec-2-enoyl-[acp] + NADPH + H+ (R04970, EC 1.3.1.10). Catalysed by enoyl-[acyl-carrier protein] reductase I: fabI.

Fatty acid biosynthesis, initiation (module M00082, complete in this genome):
1. Acetyl-CoA <=> Malonyl-CoA. ATP + Acetyl-CoA + HCO3- <=> ADP + Orthophosphate + Malonyl-CoA (R00742, EC 6.4.1.2). Catalysed by acetyl-CoA carboxylase, biotin carboxylase subunit: accC (L6Y89_19920); acetyl-CoA carboxylase carboxyl transferase subunit alpha: accA (L6Y89_03935); acetyl-CoA carboxylase carboxyl transferase subunit beta: accD (L6Y89_15340); acetyl-CoA carboxylase biotin carboxyl carrier protein: accB (L6Y89_19915).
2. Malonyl-CoA => Malonyl-[acyl-carrier protein]. Malonyl-CoA + Acyl-carrier protein <=> CoA + Malonyl-[acyl-carrier protein] (R01626, EC 2.3.1.39). Catalysed by [acyl-carrier-protein] S-malonyltransferase: fabD (L6Y89_08270).
3. From the substrate of step 1: Acetyl-CoA => Acetyl-[acyl-carrier protein]. Reaction R01624. No gene is listed for this step.
4. Acetyl-[acyl-carrier protein] + Malonyl-[acyl-carrier protein] => Acetoacetyl-[acp]. Reaction R04355 (fabB, L6Y89_20960, fabF, L6Y89_20975), as in step 1 of module M00083.
  Alternative to steps 3-4: Acetyl-CoA + Malonyl-[acyl-carrier protein] => Acetoacetyl-[acp]. Acetyl-CoA + Malonyl-[acyl-carrier protein] <=> Acetoacetyl-[acp] + CoA + CO2 (R10707, EC 2.3.1.180). Catalysed by 3-oxoacyl-[acyl-carrier-protein] synthase III: L6Y89_08265.

Further reactions:
  Hexadecanoic acid => Palmitoyl-CoA. ATP + Hexadecanoic acid + CoA <=> AMP + Palmitoyl-CoA + Diphosphate (R01280, EC 6.2.1.3). Catalysed by long-chain-fatty-acid---CoA ligase: fadD (L6Y89_12765).
  Acyl-[acyl-carrier protein] + Malonyl-[acyl-carrier protein] => 3-Oxoacyl-[acyl-carrier protein]. Acyl-[acyl-carrier protein] + Malonyl-[acyl-carrier protein] <=> 3-Oxoacyl-[acyl-carrier protein] + CO2 + Acyl-carrier protein (R02768, EC 2.3.1.179, 2.3.1.41). Catalysed by 3-oxoacyl-[acyl-carrier-protein] synthase I: fabB, L6Y89_20960; 3-oxoacyl-[acyl-carrier-protein] synthase II: fabF, L6Y89_20975.
  3-Oxoacyl-[acyl-carrier protein] <=> (3R)-3-Hydroxyacyl-[acyl-carrier protein]. (3R)-3-Hydroxyacyl-[acyl-carrier protein] + NADP+ <=> 3-Oxoacyl-[acyl-carrier protein] + NADPH + H+ (R02767, EC 1.1.1.100). Catalysed by 3-oxoacyl-[acyl-carrier protein] reductase: L6Y89_05755, fabG, L6Y89_09950, L6Y89_20970.
  (3R)-3-Hydroxyacyl-[acyl-carrier protein] <=> trans-2,3-Dehydroacyl-[acyl-carrier protein]. (3R)-3-Hydroxyacyl-[acyl-carrier protein] <=> trans-2,3-Dehydroacyl-[acyl-carrier protein] + H2O (R10208, EC 4.2.1.59). Catalysed by 3-hydroxyacyl-[acyl-carrier protein] dehydratase / trans-2-decenoyl-[acyl-carrier protein] isomerase: fabA; 3-hydroxyacyl-[acyl-carrier-protein] dehydratase: fabZ.
  trans-2,3-Dehydroacyl-[acyl-carrier protein] <=> Acyl-[acyl-carrier protein]. Acyl-[acyl-carrier protein] + NAD+ <=> trans-2,3-Dehydroacyl-[acyl-carrier protein] + NADH + H+ (R01403, EC 1.3.1.9). Catalysed by enoyl-[acyl-carrier protein] reductase I: fabI; enoyl-[acyl-carrier protein] reductase II: L6Y89_22505.
  trans-2,3-Dehydroacyl-[acyl-carrier protein] <=> Acyl-[acyl-carrier protein]. Acyl-[acyl-carrier protein] + NADP+ <=> trans-2,3-Dehydroacyl-[acyl-carrier protein] + NADPH + H+ (R01404, EC 1.3.1.10). Catalysed by enoyl-[acyl-carrier protein] reductase I: fabI.
  Hexadecanoyl-[acp] + Malonyl-[acyl-carrier protein] => 3-Oxostearoyl-[acp]. Hexadecanoyl-[acp] + Malonyl-[acyl-carrier protein] <=> 3-Oxostearoyl-[acp] + Acyl-carrier protein + CO2 (R07762, EC 2.3.1.179, 2.3.1.41). Catalysed by 3-oxoacyl-[acyl-carrier-protein] synthase I: fabB, L6Y89_20960; 3-oxoacyl-[acyl-carrier-protein] synthase II: fabF, L6Y89_20975.
  3-Oxostearoyl-[acp] <=> (3R)-3-Hydroxyoctadecanoyl-[acyl-carrier protein]. 3-Oxostearoyl-[acp] + NADPH + H+ <=> (3R)-3-Hydroxyoctadecanoyl-[acyl-carrier protein] + NADP+ (R07763, EC 1.1.1.100). Catalysed by 3-oxoacyl-[acyl-carrier protein] reductase: L6Y89_05755, fabG, L6Y89_09950, L6Y89_20970.
  (3R)-3-Hydroxyoctadecanoyl-[acyl-carrier protein] <=> (2E)-Octadecenoyl-[acp]. (3R)-3-Hydroxyoctadecanoyl-[acyl-carrier protein] <=> (2E)-Octadecenoyl-[acp] + H2O (R07764, EC 2.3.1.-, 4.2.1.-). Catalysed by 3-hydroxyacyl-[acyl-carrier-protein] dehydratase: fabZ.
  (2E)-Octadecenoyl-[acp] <=> Octadecanoyl-[acyl-carrier protein]. (2E)-Octadecenoyl-[acp] + NADH + H+ <=> Octadecanoyl-[acyl-carrier protein] + NAD+ (R07765, EC 1.3.1.9). Catalysed by enoyl-[acyl-carrier protein] reductase I: fabI; enoyl-[acyl-carrier protein] reductase II: L6Y89_22505.
  trans-Dec-2-enoyl-[acp] <=> cis-Dec-3-enoyl-[acp] (R07639, EC 5.3.3.14). Catalysed by 3-hydroxyacyl-[acyl-carrier protein] dehydratase / trans-2-decenoyl-[acyl-carrier protein] isomerase: fabA.
  Long-chain fatty acid => Long-chain acyl-CoA. ATP + Long-chain fatty acid + CoA <=> AMP + Diphosphate + Long-chain acyl-CoA (R00390, EC 6.2.1.3). Catalysed by long-chain-fatty-acid---CoA ligase: fadD.

Modules complete in this genome:
  beta-Oxidation, acyl-CoA synthesis (M00086)
  Fatty acid biosynthesis, initiation (M00082)
  Fatty acid biosynthesis, elongation (M00083)
